Riboflavin biosynthesis in Acrocarpospora corrugata

Class: Cofactor biosynthesis. Proteins placed by automatic annotation (unreviewed entries).

Sub-pathway: 2-hydroxy-3-oxobutyl phosphate from D-ribulose 5-phosphate
Step 1 of 1: 3,4-dihydroxy-2-butanone-4-phosphate synthase (EC 4.1.99.12). Genes: Acor_23310 (A0A5M3W0Y2)
  D-ribulose 5-phosphate = (2S)-2-hydroxy-3-oxobutyl phosphate + formate + H(+) [RHEA:18457]
Step 1 of 1: 3,4-dihydroxy-2-butanone-4-phosphate synthase (EC 4.1.99.12); GTP cyclohydrolase II (EC 3.5.4.25). Genes: ribA (Acor_10490, A0A5M3VQQ6)
  D-ribulose 5-phosphate = (2S)-2-hydroxy-3-oxobutyl phosphate + formate + H(+) [RHEA:18457]
  GTP + 4 H2O = 2,5-diamino-6-hydroxy-4-(5-phosphoribosylamino)-pyrimidine + formate + 2 phosphate + 3 H(+) [RHEA:23704]

Sub-pathway: 5-amino-6-(D-ribitylamino)uracil from GTP
Step 2 of 4: diaminohydroxyphosphoribosylaminopyrimidine deaminase (EC 3.5.4.26); 5-amino-6-(5-phosphoribosylamino)uracil reductase (EC 1.1.1.193). Genes: Acor_10470 (A0A5M3VR67)
  2,5-diamino-6-hydroxy-4-(5-phosphoribosylamino)-pyrimidine + H2O + H(+) = 5-amino-6-(5-phospho-D-ribosylamino)uracil + NH4(+) [RHEA:21868]
  5-amino-6-(5-phospho-D-ribitylamino)uracil + NADP(+) = 5-amino-6-(5-phospho-D-ribosylamino)uracil + NADPH + H(+) [RHEA:17845]

Sub-pathway: riboflavin from 2-hydroxy-3-oxobutyl phosphate and 5-amino-6-(D-ribitylamino)uracil
Step 1 of 2: 6,7-dimethyl-8-ribityllumazine synthase (EC 2.5.1.78). Genes: ribH (Acor_10500, A0A5M3VQC4)
  (2S)-2-hydroxy-3-oxobutyl phosphate + 5-amino-6-(D-ribitylamino)uracil = 6,7-dimethyl-8-(1-D-ribityl)lumazine + phosphate + 2 H2O + H(+) [RHEA:26152]
